Organism: Micromonospora sagamiensis. Proteins placed by automatic annotation (unreviewed entries).

Sub-pathway: N-formimidoyl-L-glutamate from L-histidine
Step 1 of 3: histidine ammonia-lyase (EC 4.3.1.3). Genes: JD81_04540 (A0A562WLC1)
  L-histidine = trans-urocanate + NH4(+) [RHEA:21232]
Step 2 of 3: urocanate hydratase (EC 4.2.1.49). Genes: hutU (JD81_04536, A0A562WNM2)
  4-imidazolone-5-propanoate = trans-urocanate + H2O [RHEA:13101]
Step 3 of 3: imidazolonepropionase (EC 3.5.2.7). Genes: hutI (JD81_04539, A0A562WM91)
  4-imidazolone-5-propanoate + H2O = N-formimidoyl-L-glutamate [RHEA:23660]

Pathway: L-histidine degradation into L-glutamate (amino-acid degradation) in Micromonospora sagamiensis.
